Organism: Agathobacter rectalis ATCC 33656, genome GCF_000020605.1 (Clostridia); 8 of 12 orthologous groups of one pathway present.

- ModA, ABC-type molybdate transport system, periplasmic component (COG0725): EUBREC_RS14190 (WP_012743917.1, 304 aa)
- ModB, ABC-type molybdate transport system, permease component (COG4149): EUBREC_RS14185 (WP_012743916.1, 241 aa)
- MoaA, GTP 3',8-cyclase MoaA (COG2896; EC 4.1.99.22): EUBREC_RS03370 (WP_041253885.1, 378 aa), EUBREC_RS14200 (WP_012743919.1, 357 aa)
  GTP + AH2 + S-adenosyl-L-methionine = (8S)-3',8-cyclo-7,8-dihydroguanosine 5'-triphosphate + 5'-deoxyadenosine + L-methionine + A + H(+)
- MoaC, Molybdenum cofactor biosynthesis enzyme MoaC (COG0315; EC 4.6.1.17): EUBREC_RS14215 (WP_306719350.1, 146 aa)
  (8S)-3',8-cyclo-7,8-dihydroguanosine 5'-triphosphate = cyclic pyranopterin phosphate + diphosphate
- MobB, Molybdopterin-guanine dinucleotide biosynthesis adapter protein (COG1763): EUBREC_RS14225 (WP_012743924.1, 205 aa)
- ThiF, Molybdopterin biosynthesis adenylyltransferase (COG0476; EC 2.7.7.80): EUBREC_RS04000 (WP_015516814.1, 279 aa)
  [molybdopterin-synthase sulfur-carrier protein]-C-terminal Gly-Gly + ATP + H(+) = [molybdopterin-synthase sulfur-carrier protein]-C-terminal Gly-Gly-AMP + diphosphate
- MoeA, Molybdopterin Mo-transferase (COG0303; EC 2.10.1.1): EUBREC_RS14205 (WP_012743920.1, 369 aa)
  adenylyl-molybdopterin + molybdate = Mo-molybdopterin + AMP + H(+)
- MoaB, Molybdopterin adenylyltransferase MoaB/MogA (COG0521; EC 2.7.7.75): EUBREC_RS14210 (WP_012743921.1, 162 aa)
  molybdopterin + ATP + H(+) = adenylyl-molybdopterin + diphosphate
Not found in this genome: ModC (COG4148), MoaE (COG0314), MoaD (COG1977), MobA (COG0746)

Pathway or system: Molybdopterin biosynthesis.
